Fatty acid beta-oxidation in Pseudoduganella lutea

Class: Lipid metabolism. Proteins placed by automatic annotation (unreviewed entries).

Member: 3-hydroxyacyl-CoA dehydrogenase (EC 1.1.1.35). Genes: EWM63_27355 (A0A4P6L454), EWM63_10290 (A0A4V0Z3F9)
  a (3S)-3-hydroxyacyl-CoA + NAD(+) = a 3-oxoacyl-CoA + NADH + H(+) [RHEA:22432]
